UDP-alpha-D-xylose biosynthesis in Caldimonas brevitalea

Class: Nucleotide-sugar biosynthesis. Proteins placed by automatic annotation (unreviewed entries).

Other members. Genes: AAW51_3898 (A0A0G3BMC4)
